Organism: Homo sapiens

Predicted complexes listed under this subunit:
[this subunit], TRMT1 [hu.MAP]
MTCL2, [this subunit], FARSB, CDC14A, FARSA, SAMHD1 [hu.MAP2]

Subunit: SEC24A